A KEGG organism pathway
Organism: Brevipalpus obovatus (Eukaryotes > Animals > other Arthropods > Chelicerates)
The steps and any description are KEGG's general ones. This genome's genes are matched to them by orthology.
Only part of this genome's gene assignments is listed here.

## Genes
  Syx1A (141857162): syntaxin 1A [K04560]
  141857844: syntaxin 1A [K04560]
  Ykt6 (141851061): synaptobrevin homolog YKT6 [K08516]

This pathway is SNARE interactions in vesicular transport - Brevipalpus obovatus.
KEGG pathway bobo04130
Class: Genetic Information Processing > Folding, sorting and degradation
